MapMan bin: Cell wall organisation > hemicellulose > xyloglucan > modification and degradation > 1,2-alpha-fucosidase
Species: Spirodela polyrhiza
Database: MapMan bin assignment (MapMan store resource 545)
Identifier: 21.2.1.2.3
Parent bin: Cell wall organisation > hemicellulose > xyloglucan > modification and degradation

Genes assigned to this bin (1):
- spipo2g0093600
